# NTRK2
Organism: Homo sapiens
Evidence: text mining, prediction, high-throughput screens or automatic expansion of pathway diagrams; not curated as such by hand
Identifier: Q16620
Protein name: BDNF/NT-3 growth factors receptor

Text-mined or predicted regulation:
1. AKAP4 (A-kinase anchor protein 4) acts on NTRK2 [REACH; PMID 26839918]
2. AMELX (Amelogenin, X isoform) acts on NTRK2 [REACH; PMID 30991078]
3. EHD4 (EH domain-containing protein 4) acts on NTRK2 [NCI-PID; PMID 15917464]
4. INSR (Insulin receptor) acts on NTRK2 [NetworKIN; PMID 17570479]
5. LYN (Tyrosine-protein kinase Lyn) acts on NTRK2 [NetworKIN; PMID 17570479]
6. Signalling regulators without a cited paper, each acts on NTRK2: SRC [Reactome]
7. DLX1 (Homeobox protein DLX-1) induces transcription of NTRK2 [ExTRI; PMID 18086710]
8. DLX2 (Homeobox protein DLX-2) induces transcription of NTRK2 [ExTRI; PMID 18086710]
9. DLX4 (Homeobox protein DLX-4) induces transcription of NTRK2 [ExTRI; PMID 23697635]
10. GLI1 (Transcription activator GLI1) represses transcription of NTRK2 [TFactS, DoRothEA confidence D; PMID 18924150]
11. KLF7 (Krueppel-like factor 7) induces transcription of NTRK2 [ExTRI; PMID 17553693]
12. MYCN (N-myc proto-oncogene protein) induces transcription of NTRK2 [GEREDB; PMID 12808116]
13. POU4F1 (POU domain, class 4, transcription factor 1) induces transcription of NTRK2 [ExTRI; PMID 20096094]
14. TCF3 (Transcription factor E2-alpha) induces transcription of NTRK2 [ExTRI; PMID 19801649]
15. THRA (Thyroid hormone receptor alpha) induces transcription of NTRK2 [GEREDB; PMID 8134111]
16. WT1 (Wilms tumor protein) induces transcription of NTRK2 [ExTRI; PMID 16264195]
17. Transcription factors without a cited paper, each regulates transcription of NTRK2: CEBPA, CTCF, E2F1, ESR1, FOS, FOXA1, GATA2, MITF, PRDM14, RUNX1, SOX2, TFAP2C, TP53 [PAZAR, DoRothEA confidence D]; LEF1 [ReMap, DoRothEA confidence D]
18. Phosphorylation at Tyr516 by BDNF [REACH, Sparser; PMID 21849472, 26899129, 28679669, 33606976]; NGFR [NCI-PID; PMID 10207144, 1375038, 9927421]; EHD4 [NCI-PID; PMID 15917464]; AKAP4 [REACH; PMID 26839918]
19. Phosphorylation at Tyr702 by NGFR [NCI-PID; PMID 10207144, 1375038, 9927421]
20. Phosphorylation at Tyr706 by NGFR [NCI-PID; PMID 10207144, 1375038, 9927421]; AMELX [REACH; PMID 30991078]; INSR [KEA; PMID 17570479]; SRC [Reactome]; FYN [Reactome]
21. Phosphorylation at Tyr707 by NGFR [NCI-PID; PMID 10207144, 1375038, 9927421]; SRC [Reactome]; FYN [Reactome]
22. Phosphorylation at Tyr817 by NGFR [NCI-PID; PMID 10207144, 1375038, 9927421]; BDNF [REACH; PMID 26740873]